Lipoteichoic acid biosynthesis in Streptococcus troglodytae

Class: Cell wall biogenesis. Proteins placed by automatic annotation (unreviewed entries).

Member: D-alanine--[D-alanyl-carrier protein] ligase (EC 6.2.1.54). Genes: dltA (SRT_04380, A0A1L7LHT9)
  holo-[D-alanyl-carrier protein] + D-alanine + ATP = D-alanyl-[D-alanyl-carrier protein] + AMP + diphosphate [RHEA:55132]
Other members. Genes: dltC (SRT_04400, A0A1L7LHM6), dltB (SRT_04390, A0A1L7LHU2)
